Organism: Luteibacter yeojuensis. Proteins placed by automatic annotation (unreviewed entries).

Other members. Genes: VI08_01420 (A0A0F3L024), VI08_01425 (A0A0F3L0G5), HBF32_06275 (A0A7X5QTL3), HBF32_06280 (A0A7X5TP34)

Pathway: poly-(R)-3-hydroxybutanoate biosynthesis (biopolymer metabolism) in Luteibacter yeojuensis.
